Organism: Oligella urethralis DNF00040. Proteins placed by automatic annotation (unreviewed entries).

Sub-pathway: FAD from FMN
Step 1 of 1: FAD synthase (EC 2.7.7.2); riboflavin kinase (EC 2.7.1.26). Genes: HMPREF2130_04660 (A0A095Z9Q6)
  FMN + ATP + H(+) = FAD + diphosphate [RHEA:17237]
  riboflavin + ATP = FMN + ADP + H(+) [RHEA:14357]

Pathway: FAD biosynthesis (cofactor biosynthesis) in Oligella urethralis DNF00040.
